# Glycerophospholipid metabolism - Microbulbifer sp. THAF38
KEGG pathway mict00564
Organism: Microbulbifer sp. THAF38 (Prokaryotes > Bacteria > other Gammaproteobacteria > Microbulbifer)
Derived from the reference map by orthology, which does not show that the pathway is active here.
Class: Metabolism > Lipid metabolism

## Phosphatidylethanolamine (PE) biosynthesis, PA => PS => PE (module M00093, complete in this genome)
1. Phosphatidate => CDP-diacylglycerol. CTP + Phosphatidate <=> Diphosphate + CDP-diacylglycerol (R01799, EC 2.7.7.41). Catalysed by phosphatidate cytidylyltransferase: cdsA (FIU95_06340).
2. CDP-diacylglycerol => Phosphatidylserine. CDP-diacylglycerol + L-Serine <=> CMP + Phosphatidylserine (R01800, EC 2.7.8.8). Catalysed by CDP-diacylglycerol---serine O-phosphatidyltransferase: FIU95_02795.
3. Phosphatidylserine => Phosphatidylethanolamine. Phosphatidylserine <=> Phosphatidylethanolamine + CO2 (R02055, EC 4.1.1.65). Catalysed by phosphatidylserine decarboxylase: psd (FIU95_01110).

## Further reactions
  1,2-Diacyl-sn-glycerol => Phosphatidate. ATP + 1,2-Diacyl-sn-glycerol <=> ADP + Phosphatidate (R02240, EC 2.7.1.107). Catalysed by diacylglycerol kinase (ATP): dgkA (FIU95_01885).
  Phosphatidylcholine => 1-Acyl-sn-glycero-3-phosphocholine. Phosphatidylcholine + H2O <=> 1-Acyl-sn-glycero-3-phosphocholine + Fatty acid (R01315, EC 3.1.1.4). Catalysed by phospholipase A1/A2: pldA (FIU95_16345).
  Phosphatidylcholine => 2-Acyl-sn-glycero-3-phosphocholine. Phosphatidylcholine + H2O <=> 2-Acyl-sn-glycero-3-phosphocholine + Fatty acid (R01316, EC 3.1.1.32). Catalysed by phospholipase A1/A2: pldA.
  sn-Glycero-3-phosphocholine => sn-Glycerol 3-phosphate + Choline. sn-Glycero-3-phosphocholine + H2O <=> Choline + sn-Glycerol 3-phosphate (R01030, EC 3.1.4.46). Catalysed by glycerophosphoryl diester phosphodiesterase: FIU95_00475, glpQ1 (FIU95_03275), FIU95_04095, glpQ2 (FIU95_08540), ugpQ (FIU95_16410), glpQ3 (FIU95_17135).
  sn-Glycerol 3-phosphate <=> Glycerone phosphate. sn-Glycerol 3-phosphate + NAD+ <=> Glycerone phosphate + NADH + H+ (R00842, EC 1.1.1.94). Catalysed by glycerol-3-phosphate dehydrogenase (NAD(P)+): gpsA (FIU95_15050).
  sn-Glycerol 3-phosphate <=> Glycerone phosphate. sn-Glycerol 3-phosphate + NADP+ <=> Glycerone phosphate + NADPH + H+ (R00844, EC 1.1.1.94). Catalysed by glycerol-3-phosphate dehydrogenase (NAD(P)+): gpsA.
  sn-Glycerol 3-phosphate <=> Glycerone phosphate. sn-Glycerol 3-phosphate + FAD <=> Glycerone phosphate + FADH2 (R00848, EC 1.1.5.3). Catalysed by glycerol-3-phosphate dehydrogenase: glpD (FIU95_04090).
  Phosphatidylserine => 2-Acyl-sn-glycero-3-phosphoserine. Phosphatidylserine + H2O <=> 2-Acyl-sn-glycero-3-phosphoserine + Fatty acid (R04034, EC 3.1.1.32). Catalysed by phospholipase A1/A2: pldA.
  Phosphatidylethanolamine => 1-Acyl-sn-glycero-3-phosphoethanolamine. Phosphatidylethanolamine + H2O <=> 1-Acyl-sn-glycero-3-phosphoethanolamine + Fatty acid (R02053, EC 3.1.1.4). Catalysed by phospholipase A1/A2: pldA.
  sn-Glycero-3-phosphoethanolamine => Ethanolamine + sn-Glycerol 3-phosphate. sn-Glycero-3-phosphoethanolamine + H2O <=> Ethanolamine + sn-Glycerol 3-phosphate (R01470, EC 3.1.4.46). Catalysed by glycerophosphoryl diester phosphodiesterase: FIU95_00475, glpQ1, FIU95_04095, glpQ2, ugpQ, glpQ3.
  Phosphatidylethanolamine => 2-Acyl-sn-glycero-3-phosphoethanolamine. Phosphatidylethanolamine + H2O <=> 2-Acyl-sn-glycero-3-phosphoethanolamine + Fatty acid (R02054, EC 3.1.1.32). Catalysed by phospholipase A1/A2: pldA.
  CDP-diacylglycerol => Phosphatidylglycerophosphate. CDP-diacylglycerol + sn-Glycerol 3-phosphate <=> CMP + Phosphatidylglycerophosphate (R01801, EC 2.7.8.5). Catalysed by CDP-diacylglycerol---glycerol-3-phosphate 3-phosphatidyltransferase: pgsA (FIU95_10565).
  Phosphatidylglycerophosphate => Phosphatidylglycerol. Phosphatidylglycerophosphate + H2O <=> Phosphatidylglycerol + Orthophosphate (R02029, EC 3.1.3.27). Catalysed by phosphatidylglycerophosphatase A: pgpA (FIU95_17765).

## Modules complete in this genome
  Phosphatidylethanolamine (PE) biosynthesis, PA => PS => PE (M00093)
